# Coenzyme metabolism > FMN/FAD biosynthesis > pyrimidine phosphatase (PyrP)

Organism: Daucus carota
Source: MapMan bin assignment (PLAZA 5.0)

Genes assigned to this bin (2):
- DCAR_000612
- DCAR_004636

Identifier: 7.10.6
Parent bin: Coenzyme metabolism > FMN/FAD biosynthesis
